# Tp57577_TGAC_v2_gene34655 targets

Organism: Trifolium pratense
Source: PlantRegMap
Method: promoter motif matches that lie in conserved elements or pass the FunTFBS conservation filter

Targets with a functional binding site (FunTFBS) (25):
Tp57577_TGAC_v2_gene15103, Tp57577_TGAC_v2_gene5531, Tp57577_TGAC_v2_gene38613, Tp57577_TGAC_v2_gene25882, Tp57577_TGAC_v2_gene3314, Tp57577_TGAC_v2_gene5203, Tp57577_TGAC_v2_gene8271, Tp57577_TGAC_v2_gene1219, Tp57577_TGAC_v2_gene694, Tp57577_TGAC_v2_gene31463, Tp57577_TGAC_v2_gene1105, Tp57577_TGAC_v2_gene9615, Tp57577_TGAC_v2_gene32226, Tp57577_TGAC_v2_gene14170, Tp57577_TGAC_v2_gene6130, Tp57577_TGAC_v2_gene4515, Tp57577_TGAC_v2_gene12712, Tp57577_TGAC_v2_gene10312, Tp57577_TGAC_v2_gene36739, Tp57577_TGAC_v2_gene30412, Tp57577_TGAC_v2_gene10305, Tp57577_TGAC_v2_gene12135, Tp57577_TGAC_v2_gene18859, Tp57577_TGAC_v2_gene35919, Tp57577_TGAC_v2_gene15549

Targets with a motif in a conserved element (109):
Tp57577_TGAC_v2_gene12746, Tp57577_TGAC_v2_gene26514, Tp57577_TGAC_v2_gene37310, Tp57577_TGAC_v2_gene15718, Tp57577_TGAC_v2_gene3215, Tp57577_TGAC_v2_gene6462, Tp57577_TGAC_v2_gene8341, Tp57577_TGAC_v2_gene27856, Tp57577_TGAC_v2_gene37843, Tp57577_TGAC_v2_gene27732, Tp57577_TGAC_v2_gene29112, Tp57577_TGAC_v2_gene15070, Tp57577_TGAC_v2_gene11649, Tp57577_TGAC_v2_gene39209, Tp57577_TGAC_v2_gene25031, Tp57577_TGAC_v2_gene31690, Tp57577_TGAC_v2_gene1616, Tp57577_TGAC_v2_gene6407, Tp57577_TGAC_v2_gene21297, Tp57577_TGAC_v2_gene17841, Tp57577_TGAC_v2_gene37330, Tp57577_TGAC_v2_gene13895, Tp57577_TGAC_v2_gene2099, Tp57577_TGAC_v2_gene6607, Tp57577_TGAC_v2_gene11567,
Tp57577_TGAC_v2_gene3720, Tp57577_TGAC_v2_gene8865, Tp57577_TGAC_v2_gene4323, Tp57577_TGAC_v2_gene6397, Tp57577_TGAC_v2_gene37987, Tp57577_TGAC_v2_gene6386, Tp57577_TGAC_v2_gene33157, Tp57577_TGAC_v2_gene11605, Tp57577_TGAC_v2_gene30005, Tp57577_TGAC_v2_gene33756, Tp57577_TGAC_v2_gene25038, Tp57577_TGAC_v2_gene26153, Tp57577_TGAC_v2_gene16936, Tp57577_TGAC_v2_gene37868, Tp57577_TGAC_v2_gene33435, Tp57577_TGAC_v2_gene2487, Tp57577_TGAC_v2_gene33436, Tp57577_TGAC_v2_gene13317, Tp57577_TGAC_v2_gene6461, Tp57577_TGAC_v2_gene38464, Tp57577_TGAC_v2_gene27120, Tp57577_TGAC_v2_gene16693, Tp57577_TGAC_v2_gene21673, Tp57577_TGAC_v2_gene30044, Tp57577_TGAC_v2_gene38422,
Tp57577_TGAC_v2_gene25939, Tp57577_TGAC_v2_gene21948, Tp57577_TGAC_v2_gene405, Tp57577_TGAC_v2_gene20068, Tp57577_TGAC_v2_gene14188, Tp57577_TGAC_v2_gene36760, Tp57577_TGAC_v2_gene27015, Tp57577_TGAC_v2_gene10167, Tp57577_TGAC_v2_gene23971, Tp57577_TGAC_v2_gene19473, Tp57577_TGAC_v2_gene35414, Tp57577_TGAC_v2_gene25878, Tp57577_TGAC_v2_gene10072, Tp57577_TGAC_v2_gene15351, Tp57577_TGAC_v2_gene37586, Tp57577_TGAC_v2_gene16028, Tp57577_TGAC_v2_gene10131, Tp57577_TGAC_v2_gene6467, Tp57577_TGAC_v2_gene38323, Tp57577_TGAC_v2_gene22440, Tp57577_TGAC_v2_gene26336, Tp57577_TGAC_v2_gene32746, Tp57577_TGAC_v2_gene38977, Tp57577_TGAC_v2_gene23594, Tp57577_TGAC_v2_gene12349,
Tp57577_TGAC_v2_gene15370, Tp57577_TGAC_v2_gene679, Tp57577_TGAC_v2_gene14445, Tp57577_TGAC_v2_gene6558, Tp57577_TGAC_v2_gene23984, Tp57577_TGAC_v2_gene16483, Tp57577_TGAC_v2_gene25406, Tp57577_TGAC_v2_gene17385, Tp57577_TGAC_v2_gene22304, Tp57577_TGAC_v2_gene1399, Tp57577_TGAC_v2_gene38228, Tp57577_TGAC_v2_gene21189, Tp57577_TGAC_v2_gene23492, Tp57577_TGAC_v2_gene14348, Tp57577_TGAC_v2_gene1650, Tp57577_TGAC_v2_gene4867, Tp57577_TGAC_v2_gene39001, Tp57577_TGAC_v2_gene10526, Tp57577_TGAC_v2_gene36606, Tp57577_TGAC_v2_gene5383, Tp57577_TGAC_v2_gene26185, Tp57577_TGAC_v2_gene20964, Tp57577_TGAC_v2_gene13153, Tp57577_TGAC_v2_gene15416, Tp57577_TGAC_v2_gene24821,
Tp57577_TGAC_v2_gene33475, Tp57577_TGAC_v2_gene25341, Tp57577_TGAC_v2_gene2862, Tp57577_TGAC_v2_gene12946, Tp57577_TGAC_v2_gene16709, Tp57577_TGAC_v2_gene25937, Tp57577_TGAC_v2_gene27681, Tp57577_TGAC_v2_gene21301, Tp57577_TGAC_v2_gene23635
